A KEGG organism pathway
Organism: Pseudomonas berkeleyensis MSPm1
The steps and any description are KEGG's general ones. This genome's genes are matched to them by orthology.
Only part of this genome's gene assignments is listed here.

Reactions
* Orotate + 5-Phospho-alpha-D-ribose 1-diphosphate <=> Orotidine 5'-phosphate. Orotidine 5'-phosphate + Diphosphate <=> Orotate + 5-Phospho-alpha-D-ribose 1-diphosphate (R01870, EC 2.4.2.10). Catalysed by orotate phosphoribosyltransferase: pyrE (HS968_24720).
* UMP => Uridine. UMP + H2O <=> Uridine + Orthophosphate (R00963, EC 3.1.3.5). Catalysed by 5'/3'-nucleotidase: surE (HS968_08825).
* dUMP => Deoxyuridine. dUMP + H2O <=> Deoxyuridine + Orthophosphate (R02102, EC 3.1.3.5). Catalysed by 5'/3'-nucleotidase: surE.
* dTMP => Thymidine. dTMP + H2O <=> Thymidine + Orthophosphate (R01569, EC 3.1.3.5). Catalysed by 5'/3'-nucleotidase: surE.
* dTTP => dTMP. dTTP + H2O <=> dTMP + Diphosphate (R11323, EC 3.6.1.9, 3.6.1.-). Catalysed by nucleoside triphosphate diphosphatase: mazG (HS968_10430); nucleoside triphosphate pyrophosphatase: maf (HS968_21425).
* UTP => UMP. UTP + H2O <=> UMP + Diphosphate (R00662, EC 3.6.1.9, 3.6.1.-). Catalysed by nucleoside triphosphate diphosphatase: mazG; nucleoside triphosphate pyrophosphatase: maf.
* CTP => CMP. CTP + H2O <=> CMP + Diphosphate (R00515, EC 3.6.1.9, 3.6.1.-). Catalysed by nucleoside triphosphate diphosphatase: mazG; nucleoside triphosphate pyrophosphatase: maf.
* CMP => Cytidine. CMP + H2O <=> Cytidine + Orthophosphate (R00511, EC 3.1.3.5). Catalysed by 5'/3'-nucleotidase: surE.
* dCMP => Deoxycytidine. dCMP + H2O <=> Deoxycytidine + Orthophosphate (R01664, EC 3.1.3.5). Catalysed by 5'/3'-nucleotidase: surE.
* 3'-UMP => Uridine. 3'-UMP + H2O <=> Uridine + Orthophosphate (R01877, EC 3.1.3.6). Catalysed by 5'/3'-nucleotidase: surE.
* 3'-CMP => Cytidine. 3'-CMP + H2O <=> Cytidine + Orthophosphate (R02370, EC 3.1.3.6). Catalysed by 5'/3'-nucleotidase: surE.

The pathway described above: Pyrimidine metabolism - Pseudomonas berkeleyensis MSPm1
KEGG pathway pber00240
Class: Metabolism > Nucleotide metabolism
